A KEGG organism pathway
Organism: Caproicibacter fermentans (Prokaryotes > Bacteria > Clostridia > Caproicibacter)
The steps and any description are KEGG's general ones. This genome's genes are matched to them by orthology.

Reactions
  L-Aspartate => 4-Phospho-L-aspartate. ATP + L-Aspartate <=> ADP + 4-Phospho-L-aspartate (R00480, EC 2.7.2.4). Catalysed by aspartate kinase: HCR03_05445.
  Pyruvate + L-Aspartate 4-semialdehyde => (2S,4S)-4-Hydroxy-2,3,4,5-tetrahydrodipicolinate. L-Aspartate 4-semialdehyde + Pyruvate <=> (2S,4S)-4-Hydroxy-2,3,4,5-tetrahydrodipicolinate + H2O (R10147, EC 4.3.3.7). Catalysed by 4-hydroxy-tetrahydrodipicolinate synthase: HCR03_02705, HCR03_13545.
  (2S,4S)-4-Hydroxy-2,3,4,5-tetrahydrodipicolinate => 2,3,4,5-Tetrahydrodipicolinate. 2,3,4,5-Tetrahydrodipicolinate + NAD+ + H2O <=> (2S,4S)-4-Hydroxy-2,3,4,5-tetrahydrodipicolinate + NADH + H+ (R04198, EC 1.17.1.8). Catalysed by 4-hydroxy-tetrahydrodipicolinate reductase: HCR03_02710, dapB (HCR03_11370).
  (2S,4S)-4-Hydroxy-2,3,4,5-tetrahydrodipicolinate => 2,3,4,5-Tetrahydrodipicolinate. 2,3,4,5-Tetrahydrodipicolinate + NADP+ + H2O <=> (2S,4S)-4-Hydroxy-2,3,4,5-tetrahydrodipicolinate + NADPH + H+ (R04199, EC 1.17.1.8). Catalysed by 4-hydroxy-tetrahydrodipicolinate reductase: HCR03_02710, dapB.

Other genes on the map
  asd (HCR03_02700): aspartate-semialdehyde dehydrogenase [K00133; EC 1.2.1.11]

Compounds on the reference map, across all species
S-Adenosyl-L-methionine; Pyruvate; L-Aspartate; Sulfate; L-Arginine; L-Serine; L-Tyrosine; L-Threonine; Adenylyl sulfate; L-Aspartate 4-semialdehyde; Isonocardicin A; 3-(4-Hydroxyphenyl)pyruvate; Nocardicin E; Nocardicin A; 4-Phospho-L-aspartate; (S)-4-Hydroxymandelate; 4-Hydroxyphenylglyoxylate; 2,3,4,5-Tetrahydrodipicolinate; N-Acetyl-L-2-amino-6-oxopimelate; L-4-Hydroxyphenylglycine; SQ 26180; Nocardicin C; Isonocardicin C; Nocardicin G; (2S,4S)-4-Hydroxy-2,3,4,5-tetrahydrodipicolinate; C20911; C20912; C20913; C20914; C20915; C20916; Tabtoxin; Tabtoxinine-beta-lactam; Isotabtoxin; Tabtoxinine-delta-lactam; N1-Acetyl-tabtoxinine-beta-lactam; Sulfazecin; MM 42842; 3alpha-Hydroxy-3-aminoacylmonobactamic acid

The pathway described above: Monobactam biosynthesis - Caproicibacter fermentans
KEGG pathway cfem00261
Class: Metabolism > Biosynthesis of other secondary metabolites

Monobactams are beta-lactam antibiotics containing a monocyclic beta-lactam nucleus, which is structurally different from penicillin and cephalosporin core structures with another fused ring. This diagram shows biosynthesis of nocardicin A, a naturally occurring monobactam, via the pentapeptide formed by condensation of L-4-hydroxyphenylglycine (L-pHPG), L-arginine and L-serine. Other naturally occurring monobactams are also shown but the biosynthetic pathway is not yet fully characterized. Sulfazecin and other 3-aminomonobactamic acid derivatives are derived from serine or threonine, and tabtoxinine-beta-lactam is a phytotoxin. Aztreonam, a synthetic monobactam originally isolated as SQ 26,180 from Chromobacterium violaceum, is the first clinically used monobactam.

Related pathways
  Alanine, aspartate and glutamate metabolism; Glycine, serine and threonine metabolism; Lysine biosynthesis; Phenylalanine, tyrosine and tryptophan biosynthesis
